# Cytokine-cytokine receptor interaction - Rousettus aegyptiacus (Egyptian rousette)
KEGG pathway ray04060
Organism: Rousettus aegyptiacus (Egyptian rousette) (Eukaryotes > Animals > Mammals > Chiroptera)
Derived from the reference map by orthology, which does not show that the pathway is active here.
Class: Environmental Information Processing > Signaling molecules and interaction

Cytokines are soluble extracellular proteins or glycoproteins that are crucial intercellular regulators and mobilizers of cells engaged in innate as well as adaptive inflammatory host defenses, cell growth, differentiation, cell death, angiogenesis, and development and repair processes aimed at the restoration of homeostasis. Cytokines are released by various cells in the body, usually in response to an activating stimulus, and they induce responses through binding to specific receptors on the cell surface of target cells. Cytokines can be grouped by structure into different families and their receptors can likewise be grouped.

Interactions and regulation (reference wiring, genes placed by orthology):
* Key: -> activation, -| inhibition, => induced expression, =| repressed expression, --- binding, -+- dissociation, ..> indirect effect, -/- lost interaction, ... state change.
* IL6 -> the complex of IL6ST + IL6R
* 107508426 [IFNA]/107511568 [IFNA]/107518587 [IFNA] -> the complex of IFNAR2 + IFNAR1
* TNF -> TNFRSF1A; TNFRSF1B
* CCL1 -> CCR8; ACKR4
* CCL25 -> CCR9; ACKR4
* CCL19 -> ACKR4; CCR7
* CCL21 -> ACKR4; CCR7
* 107499047 [CCL3] group (107499047 [CCL3], 107506475 [CCL3], 107506481 [CCL3], 107508345 [CCL3], 107508346 [CCL3]) -> CCR5
* 107503311 [CCL4]/107508347 [CCL4]/118603890 [CCL4] -> CCR5
* 107515315 [CXCL1_2_3]/107515316 [CXCL1_2_3]/107515333 [CXCL1_2_3] -> CXCR1; 107516786 [CXCR2]
* CXCL8/107515317 [IL8] -> CXCR1; 107516786 [CXCR2]
* IL2 -> the complex of IL2RG + IL2RB + IL2RA; the complex of IL2RG + IL2RB
* IL4 -> the complex of IL4R + IL2RG
* IL11 -> the complex of IL11RA + IL6ST
* IL12A/IL12B -> the complex of IL12RB2 + IL12RB1
* IL23A -> the complex of IL12RB1 + IL23R
* IFNB1 -> the complex of IFNAR2 + IFNAR1
* 107518583 [IFNW] group (107518583 [IFNW], 107518588 [IFNW], 107518590 [IFNW], 107518592 [IFNW]) -> the complex of IFNAR2 + IFNAR1
* IFNK -> the complex of IFNAR2 + IFNAR1
* IFNE -> the complex of IFNAR2 + IFNAR1
* IFNG -> IFNGR1
* LTA -> TNFRSF1A; TNFRSF1B; LTBR; TNFRSF14/107510674 [TNFRSF14]/107520019 [TNFRSF14]
* LTB -> LTBR
* TNFSF14 -> LTBR; TNFRSF14/107510674 [TNFRSF14]/107520019 [TNFRSF14]; TNFRSF6B
* FASLG -> TNFRSF6B; FAS
* TGFB1 is linked to the complex of TGFBR1 + TGFBR2 (relation type not given)
* TGFB2 is linked to the complex of TGFBR1 + TGFBR2 (relation type not given)
* TGFB3 is linked to the complex of TGFBR1 + TGFBR2 and the complex of ACVRL1 + TGFBR2 (relation type not given)
* GDF15 is linked to TGFBR2 (relation type not given)
* BMP2 -> the complex of BMPR1A + ACVR2A; the complex of BMPR1A + ACVR2B; the complex of BMPR1A + BMPR2; the complex of ACVR2A + BMPR1B; the complex of BMPR1B + ACVR2B; the complex of BMPR2 + BMPR1B
* BMP4 -> the complex of BMPR1A + ACVR2A; the complex of BMPR1A + ACVR2B; the complex of BMPR1A + BMPR2; the complex of ACVR2A + BMPR1B; the complex of BMPR1B + ACVR2B; the complex of BMPR2 + BMPR1B
* GDF5 -> the complex of BMPR1A + ACVR2A; the complex of BMPR1A + ACVR2B; the complex of BMPR1A + BMPR2; the complex of ACVR2A + BMPR1B; the complex of BMPR1B + ACVR2B; the complex of BMPR2 + BMPR1B
* GDF6 -> the complex of BMPR1A + ACVR2A; the complex of BMPR1A + ACVR2B; the complex of BMPR1A + BMPR2; the complex of ACVR2A + BMPR1B; the complex of BMPR1B + ACVR2B; the complex of BMPR2 + BMPR1B
* CCL17 -> CCR4
* CCL22 -> CCR4
* CCL5 -> CCR4; CCR5; CCR3; CCR1
* CXCL6 -> 107516786 [CXCR2]
* 107515318 [PF4] -> CXCR3
* CXCL9 -> CXCR3
* CXCL10 -> CXCR3
* CXCL11 -> CXCR3
* IL9 -> the complex of 107506024 [IL9R] + IL2RG
* IL15 -> the complex of IL2RG + IL2RB
* IL21 -> the complex of IL21R + IL2RG
* IL27/EBI3 -> the complex of IL27RA + IL6ST
* IL31 -> the complex of IL31RA + OSMR
* IL1A -> the complex of IL1RAP + IL1R1; IL1R2
* IL1B -> the complex of IL1RAP + IL1R1; IL1R2
* IL1RN -> IL1R2
* IL1RN -| the complex of IL1RAP + IL1R1
* IL36RN -> the complex of IL1RAP + IL36R
* TNFSF15 -> TNFRSF6B; TNFRSF25
* TNFSF10 -> TNFRSF10B/107503231 [TNFRSF10A_B]
* GDF2 is linked to the complex of ACVRL1 + ACVR2A and the complex of ACVRL1 + BMPR2 (relation type not given)
* BMP10 is linked to the complex of ACVRL1 + ACVR2A and the complex of ACVRL1 + BMPR2 (relation type not given)
* INHA is linked to ACVR2A and ACVR2B (relation type not given)
* BMP3 is linked to ACVR2B (relation type not given)
* GDF7 -> the complex of BMPR1A + ACVR2A; the complex of BMPR1A + ACVR2B; the complex of BMPR1A + BMPR2; the complex of ACVR2A + BMPR1B; the complex of BMPR1B + ACVR2B; the complex of BMPR2 + BMPR1B
* BMP15 -> the complex of BMPR2 + BMPR1B
* 107499047 [CCL3] group -> CCR1
* 107499289 [CCL14] -> CCR1
* CXCL13 -> CXCR3; CXCR5
* CXCL12 -> CXCR4; ACKR3
* CXCL16 -> CXCR6
* TSLP -> the complex of CRLF2 + IL7R
* CLCF1 -> the complex of CNTFR + LIFR + IL6ST
* CNTF -> the complex of CNTFR + LIFR + IL6ST
* CTF1 -> the complex of LIFR + IL6ST
* LIF -> the complex of LIFR + IL6ST
* IL38 -> the complex of IL1RAP + IL36R
* IL37 -> the complex of IL18RAP + IL18R1
* IL18 -> the complex of IL18RAP + IL18R1
* NGF -> NGFR
* GDF10 is linked to the complex of ACVR1B + ACVR2A (relation type not given)
* GDF11 is linked to the complex of TGFBR1 + ACVR2A, the complex of TGFBR1 + ACVR2B, the complex of ACVR1B + ACVR2A and the complex of ACVR1B + ACVR2B (relation type not given)
* CCL16 -> CCR1
* 107499109 [CCL15_23]/107509299 [CCL15_23] -> CCR1
* 107499109 [CCL15_23]/107509299 [CCL15_23] -> CCR3
* IL5 -> the complex of IL5RA + CSF2RB
* CSF2 -> the complex of CSF2RB + 107512554 [CSF2RA]
* IL4 -> IL4R; the complex of IL13RA1 + IL4R; the complex of IL4R + IL13RA2
* OSM -> the complex of LIFR + IL6ST
* OSM -> the complex of OSMR + IL6ST
* IL17A -> the complex of IL17RA + IL17RC
* IL33 -> the complex of IL33R + IL1RAP
* TNFSF11 -> TNFRSF11B; TNFRSF11A
* TNFSF12 -> TNFRSF12A
* CD70 -> CD27
* TNFSF8 -> TNFRSF8
* INHBA is linked to the complex of ACVR1B + ACVR2A and the complex of ACVR1B + ACVR2B (relation type not given)
* INHBB is linked to the complex of ACVR1B + ACVR2A, the complex of ACVR1B + ACVR2B, the complex of ACVR1C + ACVR2A and the complex of ACVR1C + ACVR2B (relation type not given)
* GDF1 is linked to the complex of ACVR1B + ACVR2A, the complex of ACVR1B + ACVR2B, the complex of ACVR1C + ACVR2A and the complex of ACVR1C + ACVR2B (relation type not given)
* GDF3 is linked to the complex of ACVR1B + ACVR2A, the complex of ACVR1B + ACVR2B, the complex of ACVR1C + ACVR2A and the complex of ACVR1C + ACVR2B (relation type not given)
* NODAL is linked to the complex of ACVR1B + ACVR2A, the complex of ACVR1B + ACVR2B, the complex of ACVR1C + ACVR2A and the complex of ACVR1C + ACVR2B (relation type not given)
* MSTN -> the complex of TGFBR1 + ACVR2B; the complex of ACVR1B + ACVR2B
* BMP5 -> the complex of ACVR2A + ACVR1; the complex of ACVR1 + ACVR2B; the complex of BMPR2 + ACVR1; the complex of BMPR1A + ACVR2A; the complex of BMPR1A + ACVR2B; the complex of BMPR1A + BMPR2; the complex of BMPR1B + ACVR2A; the complex of BMPR1B + ACVR2B; the complex of BMPR2 + BMPR1B
* BMP6 -> the complex of ACVR2A + ACVR1; the complex of ACVR1 + ACVR2B; the complex of BMPR2 + ACVR1; the complex of BMPR1A + ACVR2A; the complex of BMPR1A + ACVR2B; the complex of BMPR1A + BMPR2; the complex of BMPR1B + ACVR2A; the complex of BMPR1B + ACVR2B; the complex of BMPR2 + BMPR1B
* BMP7 -> the complex of ACVR2A + ACVR1; the complex of ACVR1 + ACVR2B; the complex of BMPR2 + ACVR1; the complex of BMPR1A + ACVR2A; the complex of BMPR1A + ACVR2B; the complex of BMPR1A + BMPR2; the complex of BMPR1B + ACVR2A; the complex of BMPR1B + ACVR2B; the complex of BMPR2 + BMPR1B
* BMP8A/107508332 [BMP8] -> the complex of ACVR2A + ACVR1; the complex of ACVR1 + ACVR2B; the complex of BMPR2 + ACVR1; the complex of BMPR1A + ACVR2A; the complex of BMPR1A + ACVR2B; the complex of BMPR1A + BMPR2; the complex of BMPR1B + ACVR2A; the complex of BMPR1B + ACVR2B; the complex of BMPR2 + BMPR1B
* 107519955 [CCL2] -> CCR2
* CCL11 -> CCR3
* CCL24 -> CCR3
* CCL26 -> CCR3
* 107512753 [XCL] -> XCR1
* IL13 -> the complex of IL13RA1 + IL4R; the complex of IL4R + IL13RA2; IL13RA1; IL13RA2
* IL10 -> the complex of IL10RB + IL10RA
* IL19 -> the complex of IL20RA + IL20RB
* IL17F -> the complex of IL17RA + IL17RC
* IL17B -> IL17RB
* IL17C -> IL17RE
* CD40LG -> CD40
* TNFSF9 -> TNFRSF9
* TNFSF4 -> TNFRSF4
* TNFSF18 -> TNFRSF18
* GDF9 is linked to the complex of ACVR1B + BMPR2 (relation type not given)
* CCL27/107502845 [CCL27] -> CCR2; CCR3; CCR10
* CCL28 -> CCR3; CCR10
* CCL20 -> CCR6
* CX3CL1 -> CX3CR1
* EPO -> EPOR
* 107502287 [GH] -> GHR
* PRL -> PRLR
* THPO -> MPL
* IL20 -> the complex of IL20RA + IL20RB; the complex of IL22RA1 + IL20RB
* IL24 -> the complex of IL20RA + IL20RB; the complex of IL22RA1 + IL20RB
* IL22 -> the complex of IL10RB + IL22RA1
* IL26 -> the complex of IL20RA + IL10RB
* IL25 -> the complex of IL17RB + IL17RA
* TNFSF13 -> TNFRSF17; TNFRSF13B
* TNFSF13B -> TNFRSF17; TNFRSF13B; TNFRSF13C
* AMH is linked to the complex of ACVR1 + AMHR2 and the complex of BMPR1A + AMHR2 (relation type not given)
* CSF3 -> CSF3R
* LEP -> LEPR
* 107520938 [IFNL2_3]/107521776 [IFNL2_3] -> the complex of IL10RB + IFNLR1
* 107521777 [IFNL1] -> the complex of IL10RB + IFNLR1
* IL34 -> CSF1R
* CSF1 -> CSF1R

Genes:
* IL5 (107497016): LOW QUALITY PROTEIN: interleukin-5 [K05428]
* IL13 (107497023): interleukin-13 [K05435]
* GDF9 (107497033): growth/differentiation factor 9 [K22673]
* CSF2 (107497048): granulocyte-macrophage colony-stimulating factor [K05427]
* IL4 (107497063): interleukin-4 [K05430]
* CNTF (107497329): ciliary neurotrophic factor [K05420]
* IL17D (107497727): interleukin-17D isoform X1 [K05492]
* IL25 (107497976): interleukin-25 [K05493]
* IL36R (107498100): interleukin-1 receptor-like 2 [K05172]
* IL1R1 (107498102): interleukin-1 receptor type 1 [K04386]
* IL33R (107498105): interleukin-1 receptor-like 1 [K05171]
* IL18R1 (107498106): interleukin-18 receptor 1 isoform X1 [K05173]
* IL18RAP (107498110): interleukin-18 receptor accessory protein [K05174]
* IL1R2 (107498113): interleukin-1 receptor type 2 isoform X2 [K04387]
* NODAL (107498203): nodal homolog [K04666]
* IL17RC (107498361): interleukin-17 receptor C isoform X1 [K05166]
* LTA (107498474): lymphotoxin-alpha isoform X1 [K05468]
* LTB (107498491): lymphotoxin-beta [K03157]
* TNF (107498497): tumor necrosis factor [K03156]
* TNFRSF12A (107498775): tumor necrosis factor receptor superfamily member 12A [K05149]
* TGFB3 (107498899): transforming growth factor beta-3 proprotein [K13377]
* 107499047: C-C motif chemokine 3 [K05408]
* 107499109: C-C motif chemokine 15 [K05511]
* CCL16 (107499234): C-C motif chemokine 16 [K21093]
* IL15 (107499262): interleukin-15 isoform X1 [K05433]
* 107499289: C-C motif chemokine 14-like [K21092]
* CCL5 (107499426): C-C motif chemokine 5 [K12499]
* MPL (107499503): thrombopoietin receptor isoform X1 [K05082]
* CCR8 (107499588): C-C chemokine receptor type 8 [K04183]
* ACVR2B (107499637): activin receptor type-2B isoform X1 [K13596; EC 2.7.11.30]
* CX3CR1 (107499646): CX3C chemokine receptor 1 [K04192]
* RELL2 (107499705): RELT-like protein 2 isoform X1 [K26541]
* NGF (107499858): beta-nerve growth factor [K02582]
* IL13RA1 (107499873): interleukin-13 receptor subunit alpha-1 [K05076]
* EPO (107499984): erythropoietin [K05437]
* BMP7 (107500087): bone morphogenetic protein 7 isoform X1 [K16621]
* GDF6 (107500339): growth/differentiation factor 6 [K20012]
* IL17RA (107500519): interleukin-17 receptor A [K05164]
* TGFBR1 (107500589): TGF-beta receptor type-1 isoform X1 [K04674; EC 2.7.11.30]
* GDF5 (107500783): growth/differentiation factor 5 [K04664]
* IL22RA1 (107501028): interleukin-22 receptor subunit alpha-1 [K05138]
* IFNLR1 (107501040): interferon lambda receptor 1 isoform X1 [K05140]
* TNFRSF11A (107501393): tumor necrosis factor receptor superfamily member 11A isoform X1 [K05147]
* CD40LG (107501399): CD40 ligand [K03161]
* INHBB (107501434): inhibin beta B chain [K22687]
* INHBE (107501519): inhibin beta E chain [K22689]
* INHBC (107501520): inhibin beta C chain [K22688]
* GDF3 (107501655): growth/differentiation factor 3 [K22672]
* IL5RA (107501729): interleukin-5 receptor subunit alpha [K05067]
* FAS (107502212): tumor necrosis factor receptor superfamily member 6 isoform X1 [K04390]
* IL20 (107502218): interleukin-20 [K22667]
* IL24 (107502232): interleukin-24 [K22668]
* IL10 (107502233): interleukin-10 [K05443]
* IL19 (107502234): interleukin-19 isoform X1 [K05444]
* 107502287: somatotropin [K05438]
* IL17C (107502325): interleukin-17C [K05491]
* INHBA (107502403): inhibin beta A chain [K04667]
* CXCL17 (107502574): C-X-C motif chemokine 17 [K22627]
* CCL19 (107502737): C-C motif chemokine 19 [K05512]
* CNTFR (107502837): ciliary neurotrophic factor receptor subunit alpha isoform X1 [K05059]
* IL11RA (107502842): interleukin-11 receptor subunit alpha isoform X1 [K05056]
* CCL27 (107502844): C-C motif chemokine 27 [K16598]
* 107502845: uncharacterized protein LOC107502845 [K16598]
* CCL21 (107502874): C-C motif chemokine 21 isoform X1 [K16062]
* 107503231: tumor necrosis factor receptor superfamily member 1A-like isoform X1 [K04722]
* 107503311: C-C motif chemokine 4 [K12964]
* IL13RA2 (107503633): interleukin-13 receptor subunit alpha-2 isoform X2 [K05077]
* GDF1 (107503722): embryonic growth/differentiation factor 1 [K05495]
* CLCF1 (107503735): cardiotrophin-like cytokine factor 1 isoform X1 [K05421]
* GDF15 (107503757): growth/differentiation factor 15 [K05504]
* CTF1 (107503990): cardiotrophin-1 isoform X3 [K05422]
* GHR (107504486): growth hormone receptor [K05080]
* IL6R (107504721): interleukin-6 receptor subunit alpha [K05055]
* IL17RE (107504863): interleukin-17 receptor E isoform X1 [K05168]
* THPO (107504909): thrombopoietin isoform X1 [K06854]
* IL16 (107505318): pro-interleukin-16 isoform X3 [K22628]
* IL2 (107505383): interleukin-2 isoform X1 [K05429]
* IL21 (107505384): interleukin-21 [K05434]
* LIF (107505402): leukemia inhibitory factor isoform X1 [K05419]
* OSM (107505411): oncostatin-M [K05418]
* TGFB1 (107505490): transforming growth factor beta-1 proprotein isoform X1 [K13375]
* TNFRSF13C (107505576): tumor necrosis factor receptor superfamily member 13C isoform X1 [K05151]
* IL1RAP (107505912): interleukin 1 receptor accessory protein [K04723]
* IL2RA (107505982): interleukin-2 receptor subunit alpha isoform X1 [K05068]
* 107506024: interleukin-9 receptor-like [K05073]
* IL4R (107506151): interleukin-4 receptor subunit alpha isoform X1 [K05071]
* IL21R (107506152): interleukin-21 receptor isoform X1 [K05075]
* TNFSF12 (107506404): tumor necrosis factor ligand superfamily member 12 isoform X1 [K05474]
* TNFSF13 (107506405): tumor necrosis factor ligand superfamily member 13 isoform X1 [K05475]
* 107506475: C-C motif chemokine 3-like [K05408]
* 107506481: C-C motif chemokine 3-like [K05408]
* TSLP (107506531): thymic stromal lymphopoietin [K05436]
* IFNE (107506704): interferon epsilon isoform X2 [K05442]
* TNFRSF13B (107506751): tumor necrosis factor receptor superfamily member 13B isoform X1 [K05150]
* IL9 (107506790): interleukin-9 [K05432]
* CXCL14 (107506821): C-X-C motif chemokine 14 [K10033]
* BMP10 (107506924): bone morphogenetic protein 10 [K22670]
* BMP6 (107507206): bone morphogenetic protein 6 [K16620]
* IL33 (107507306): interleukin-33 [K12967]
* CXCR5 (107507915): C-X-C chemokine receptor type 5 isoform X1 [K04190]
* 107508332: bone morphogenetic protein 8B [K16622]
* 107508345: C-C motif chemokine 3-like [K05408]
* 107508346: C-C motif chemokine 3-like [K05408]
* 107508347: C-C motif chemokine 4-like [K12964]
* 107508426: interferon alpha-1-like [K05414]
* ACKR4 (107508478): atypical chemokine receptor 4 [K04186]
* RELL1 (107508732): RELT-like protein 1 [K26541]
* CCR4 (107508778): C-C chemokine receptor type 4 [K04179]
* TGFBR2 (107508791): TGF-beta receptor type-2 [K04388; EC 2.7.11.30]
* CCR3 (107509058): C-C chemokine receptor type 3 [K04178]
* CCR9 (107509092): C-C chemokine receptor type 9 isoform X1 [K04184]
* CXCR6 (107509094): C-X-C chemokine receptor type 6 [K04191]
* XCR1 (107509095): chemokine XC receptor 1 isoform X1 [K04193]
* CCR1 (107509096): C-C chemokine receptor type 1 [K04176]
* CCR2 (107509098): C-C chemokine receptor type 2 isoform X1 [K04177]
* CCR5 (107509099): C-C chemokine receptor type 5 [K04180]
* TNFRSF10B (107509211): tumor necrosis factor receptor superfamily member 10B isoform X1 [K04722]
* 107509299: C-C motif chemokine 3-like [K05511]
* CXCL16 (107509497): C-X-C motif chemokine 16 isoform X1 [K10035]
* BMP4 (107509544): bone morphogenetic protein 4 isoform X1 [K04662]
* IL31RA (107509637): interleukin-31 receptor subunit alpha isoform X1 [K22630]
* PRLR (107509701): prolactin receptor [K05081]
* IL7R (107509706): interleukin-7 receptor subunit alpha isoform X1 [K05072]
* ACVRL1 (107509818): serine/threonine-protein kinase receptor R3 [K13594; EC 2.7.11.30]
* ACVR1B (107509821): activin receptor type-1B [K13567; EC 2.7.11.30]
* AMHR2 (107509856): LOW QUALITY PROTEIN: anti-Muellerian hormone type-2 receptor [K04672; EC 2.7.11.30]
* GDF10 (107509888): growth/differentiation factor 10 [K22674]
* BMPR1A (107509897): bone morphogenetic protein receptor type-1A [K04673; EC 2.7.11.30]
* GDF2 (107509908): growth/differentiation factor 2 [K05503]
* ACKR3 (107510607): atypical chemokine receptor 3 [K04304]
* BMPR1B (107510637): bone morphogenetic protein receptor type-1B isoform X2 [K13578; EC 2.7.11.30]
* 107510674: tumor necrosis factor receptor superfamily member 14-like isoform X1 [K05152]
* EBI3 (107510677): interleukin-27 subunit beta isoform X1 [K24476]
* TNFRSF4 (107510712): tumor necrosis factor receptor superfamily member 4 [K05142]
* TNFRSF18 (107510713): tumor necrosis factor receptor superfamily member 18 [K05154]
* GDF7 (107510822): growth/differentiation factor 7 [K20013]
* TNFRSF14 (107510998): tumor necrosis factor receptor superfamily member 14 isoform X3 [K05152]
* TNFSF13B (107511110): tumor necrosis factor ligand superfamily member 13B isoform X1 [K05476]
* TNFSF14 (107511191): tumor necrosis factor ligand superfamily member 14 [K05477]
* CXCR4 (107511206): C-X-C chemokine receptor type 4 [K04189]
* BMP5 (107511375): bone morphogenetic protein 5 [K04663]
* TNFSF9 (107511391): tumor necrosis factor ligand superfamily member 9 [K05472]
* CD70 (107511451): CD70 antigen [K05470]
* BMP2 (107511521): bone morphogenetic protein 2 [K21283]
* 107511568: interferon alpha-1-like [K05414]
* TNFRSF6B (107511717): tumor necrosis factor receptor superfamily member 6B [K05143]
* CCL26 (107511764): C-C motif chemokine 26 [K21096]
* CCL24 (107511805): C-C motif chemokine 24 [K21097]
* FASLG (107512052): tumor necrosis factor ligand superfamily member 6 [K04389]
* TNFSF4 (107512053): tumor necrosis factor ligand superfamily member 4 isoform X2 [K05469]
* TNFSF18 (107512054): tumor necrosis factor ligand superfamily member 18 [K05479]
* CSF3R (107512067): granulocyte colony-stimulating factor receptor isoform X1 [K05061]
* IL17F (107512108): interleukin-17F [K05494]
* IL17A (107512115): interleukin-17A [K05489]
* MSTN (107512142): growth/differentiation factor 8 [K05497]
* TNFRSF11B (107512208): tumor necrosis factor receptor superfamily member 11B isoform X2 [K05148]
* OSMR (107512429): oncostatin-M-specific receptor subunit beta isoform X1 [K05057]
* IL3RA (107512530): interleukin-3 receptor subunit alpha isoform X2 [K04737]
* 107512554: granulocyte-macrophage colony-stimulating factor receptor subunit alpha-like isoform X1 [K05066]
* CRLF2 (107512640): cytokine receptor-like factor 2 [K05078]
* IL22 (107512671): interleukin-22 [K05445]
* IL26 (107512672): interleukin-26 [K05446]
* IFNG (107512682): interferon gamma isoform X2 [K04687]
* 107512753: lymphotactin [K05507]
* LEP (107512785): leptin [K05424]
* IL12A (107512954): interleukin-12 subunit alpha [K05406]
* IL18 (107512960): interleukin-18 [K05482]
* TNFRSF8 (107513130): tumor necrosis factor receptor superfamily member 8 isoform X1 [K05145]
* TNFRSF1B (107513133): tumor necrosis factor receptor superfamily member 1B [K05141]
* ACVR1C (107513428): activin receptor type-1C [K13568; EC 2.7.11.30]
* ACVR1 (107513429): activin receptor type-1 [K04675; EC 2.7.11.30]
* IL17B (107513533): interleukin-17B [K05490]
* CSF1R (107513557): macrophage colony-stimulating factor 1 receptor isoform X1 [K05090; EC 2.7.10.1]
* CCR7 (107513763): C-C chemokine receptor type 7 [K04182]
* IL2RG (107513773): cytokine receptor common subunit gamma isoform X1 [K05070]
* CCR10 (107513839): C-C chemokine receptor type 10 [K04185]
* CXCR3 (107513907): C-X-C chemokine receptor type 3 [K04188]
* ACVR2A (107513936): activin receptor type-2A [K04670; EC 2.7.11.30]
* IL20RB (107513947): interleukin-20 receptor subunit beta [K05137]
* CX3CL1 (107514151): fractalkine isoform X1 [K05508]
* CCL17 (107514163): C-C motif chemokine 17 [K21083]
* CCL22 (107514171): C-C motif chemokine 22 [K21095]
* PRL (107514304): prolactin isoform X1 [K05439]
* CD40 (107514532): tumor necrosis factor receptor superfamily member 5 isoform X1 [K03160]
* TNFSF15 (107514595): tumor necrosis factor ligand superfamily member 15 [K05478]
* TNFSF8 (107514606): tumor necrosis factor ligand superfamily member 8 [K05471]
* IL1RN (107514884): interleukin-1 receptor antagonist protein [K05481]
* IL1B (107514900): interleukin-1 beta isoform X1 [K04519]
* IL1A (107514909): interleukin-1 alpha [K04383]
* IL37 (107514927): interleukin-37 [K05485]
* IL36RN (107514992): LOW QUALITY PROTEIN: interleukin-36 receptor antagonist protein [K05483]
* IL38 (107514998): interleukin-1 family member 10 [K05488]
* BMP15 (107515048): bone morphogenetic protein 15 isoform X1 [K05498]
* EPOR (107515102): LOW QUALITY PROTEIN: erythropoietin receptor [K05079]
* CCL20 (107515105): C-C motif chemokine 20 isoform X1 [K14625]
* LIFR (107515246): leukemia inhibitory factor receptor isoform X1 [K05058]
* IL31 (107515251): interleukin-31 [K22631]
* 107515315: growth-regulated protein homolog gamma [K05505]
* 107515316: growth-regulated protein homolog gamma [K05505]
* 107515317: C-X-C motif chemokine 15-like [K10030]
* 107515318: platelet factor 4-like isoform X2 [K05407]
* CXCL8 (107515319): interleukin-8 [K10030]
* CXCL6 (107515331): C-X-C motif chemokine 6 [K10029]
* 107515333: growth-regulated protein homolog gamma-like [K05505]
* IL11 (107515417): interleukin-11 isoform X2 [K05417]
* CXCL13 (107515518): C-X-C motif chemokine 13 [K10032]
* IL27 (107515816): interleukin-27 subunit alpha isoform X3 [K22629]
* IL10RA (107516126): interleukin-10 receptor subunit alpha isoform X1 [K05134]
* CSF1 (107516132): macrophage colony-stimulating factor 1 isoform X1 [K05453]
* TNFSF10 (107516234): tumor necrosis factor ligand superfamily member 10 isoform X1 [K04721]
* CXCL9 (107516351): C-X-C motif chemokine 9 [K05416]
* CXCL10 (107516366): C-X-C motif chemokine 10 [K12671]
* CXCL11 (107516367): C-X-C motif chemokine 11 isoform X1 [K12672]
* BMP3 (107516478): bone morphogenetic protein 3 [K05496]
* IFNK (107516486): interferon kappa [K05441]
* IL17RB (107516539): interleukin-17 receptor B isoform X1 [K05165]
* CXCR1 (107516693): C-X-C chemokine receptor type 1 [K04175]
* INHA (107516742): inhibin alpha chain [K05500]
* 107516786: C-X-C chemokine receptor type 2-like [K05050]
* TNFRSF17 (107516800): tumor necrosis factor receptor superfamily member 17 [K05153]
* BMP8A (107517077): bone morphogenetic protein 8A isoform X1 [K16622]
* TNFSF11 (107517455): tumor necrosis factor ligand superfamily member 11 isoform X1 [K05473]
* NGFR (107517615): tumor necrosis factor receptor superfamily member 16 [K02583]
* TNFRSF9 (107517707): tumor necrosis factor receptor superfamily member 9 isoform X1 [K05146]
* CXCL12 (107517786): stromal cell-derived factor 1 isoform X1 [K10031]
* TNFRSF21 (107517799): tumor necrosis factor receptor superfamily member 21 [K05157]
* LEPR (107517946): leptin receptor isoform X1 [K05062]
* IL6 (107518120): interleukin-6 isoform X2 [K05405]
* CCR6 (107518127): C-C chemokine receptor type 6 [K04181]
* 107518583: interferon omega-2-like [K05440]
* 107518587: interferon alpha-4-like [K05414]
* 107518588: interferon omega-1-like [K05440]
* IFNB1 (107518589): interferon beta [K05415]
* 107518590: interferon omega-1-like [K05440]
* 107518592: interferon omega-1-like [K05440]
* IL6ST (107518627): interleukin-6 receptor subunit beta isoform X1 [K05060]
* CCL28 (107518961): C-C motif chemokine 28 [K05513]
* RELT (107519147): tumor necrosis factor receptor superfamily member 19L isoform X1 [K05156]
* CSF2RB (107519286): cytokine receptor common subunit beta isoform X1 [K04738]
* IL2RB (107519288): interleukin-2 receptor subunit beta isoform X1 [K05069]
* BMPR2 (107519367): bone morphogenetic protein receptor type-2 isoform X1 [K04671; EC 2.7.11.30]
* IL27RA (107519444): interleukin-27 receptor subunit alpha isoform X1 [K19598]
* IFNAR2 (107519578): interferon alpha/beta receptor 2 isoform X2 [K05131]
* IL10RB (107519579): interleukin-10 receptor subunit beta isoform X1 [K05135]
* IFNAR1 (107519592): interferon alpha/beta receptor 1 isoform X2 [K05130]
* TNFRSF19 (107519711): tumor necrosis factor receptor superfamily member 19 [K05155]
* TNFRSF1A (107519788): tumor necrosis factor receptor superfamily member 1A isoform X1 [K03158]
* LTBR (107519790): tumor necrosis factor receptor superfamily member 3 isoform X1 [K03159]
* CD27 (107519791): CD27 antigen [K05144]
* EDAR (107519870): tumor necrosis factor receptor superfamily member EDAR isoform X1 [K05162]
* CCL25 (107519934): C-C motif chemokine 25 isoform X1 [K13072]
* CCL1 (107519944): C-C motif chemokine 1 [K05514]
* 107519955: C-C motif chemokine 2 [K14624]
* CCL11 (107519956): eotaxin [K16597]
* 107520019: tumor necrosis factor receptor superfamily member 14-like [K05152]
* AMH (107520134): muellerian-inhibiting factor [K04665]
* IL34 (107520536): interleukin-34 isoform X2 [K22633]
* IL12RB2 (107520563): interleukin-12 receptor subunit beta-2 isoform X1 [K05064]
* IL23R (107520572): interleukin-23 receptor [K05065]
* CSF3 (107520668): LOW QUALITY PROTEIN: granulocyte colony-stimulating factor [K05423]
* TGFB2 (107520844): transforming growth factor beta-2 proprotein isoform X1 [K13376]
* 107520938: interferon lambda-3-like [K22669]
* TNFRSF25 (107520994): tumor necrosis factor receptor superfamily member 25 [K05160]
* IL23A (107521235): interleukin-23 subunit alpha isoform X1 [K05426]
* GDF11 (107521242): growth/differentiation factor 11 isoform X1 [K22679]
* IFNGR1 (107521298): interferon gamma receptor 1 isoform X1 [K05132]
* IL20RA (107521300): interleukin-20 receptor subunit alpha isoform X1 [K05136]
* EDA2R (107521516): tumor necrosis factor receptor superfamily member 27 isoform X1 [K05163]
* IL12RB1 (107521689): interleukin-12 receptor subunit beta-1 isoform X1 [K05063]
* 107521776: interferon lambda-3 [K22669]
* 107521777: interferon lambda-1-like [K05447]
* IL12B (107521891): interleukin-12 subunit beta [K05425]
* 118603890: C-C motif chemokine 4-like [K12964]
